L-threonine biosynthesis in Halanaerobium hydrogeniformans

Class: Amino-acid biosynthesis. Proteins placed by automatic annotation (unreviewed entries).

Sub-pathway: L-threonine from L-aspartate
Step 1 of 5: aspartate kinase (EC 2.7.2.4). Genes: Halsa_1315 (E4RKS2)
  L-aspartate + ATP = 4-phospho-L-aspartate + ADP [RHEA:23776]
Step 2 of 5: aspartate-semialdehyde dehydrogenase (EC 1.2.1.11). Genes: asd (Halsa_1299, E4RKQ6)
  L-aspartate 4-semialdehyde + phosphate + NADP(+) = 4-phospho-L-aspartate + NADPH + H(+) [RHEA:24284]
Step 3 of 5: homoserine dehydrogenase (EC 1.1.1.3). Genes: Halsa_1190 (E4RK69), Halsa_1316 (E4RKS3)
  L-homoserine + NADP(+) = L-aspartate 4-semialdehyde + NADPH + H(+) [RHEA:15761]
Step 4 of 5: homoserine kinase (EC 2.7.1.39). Genes: thrB (Halsa_1317, E4RKS4)
  L-homoserine + ATP = O-phospho-L-homoserine + ADP + H(+) [RHEA:13985]
Step 5 of 5: threonine synthase (EC 4.2.3.1). Genes: Halsa_2113 (E4RJV9)
  O-phospho-L-homoserine + H2O = L-threonine + phosphate [RHEA:10840]
